Circadian rhythm

Organism: Chenopodium quinoa
Source: Plant Reactome R-CQI-8933811; GO: circadian rhythm (GO:0007623)

Inferred computationally, by protein orthology, from the curated rice pathway; names of forms and residue numbers follow that pathway's proteins.

Steps (the source gives no order; links and order are inferred where one step's product is used by another):

Reaction 1: Expression of PRR95
Outputs: Homologues of PRR95
Compartment: nucleoplasm
Where:
  Homologues of PRR95 = any of LOC110714605, LOC110731655, LOC110727697
Leads to: step 2

Reaction 2: Expression of CCA1
Outputs: Homologues of CCA1
Compartment: nucleoplasm
Activators (+): CK2 alpha:CK2 beta | PIF3:PHYA
Inhibitors (-): AUR62036007 | Homologues of PRR95 | Homologues of CHE
Where:
  Homologues of CCA1 = any of LOC110714587, LOC110731664
  CK2 alpha:CK2 beta = complex of Homologues of CK2 beta, Homologues of CK2 alpha
  Homologues of CK2 beta = any of AUR62013773, LOC110730271, AUR62007193, AUR62023383
  Homologues of CK2 alpha = any of LOC110682418, AUR62040256
  Homologues of CHE = any of AUR62017726, AUR62032954
  PIF3:PHYA = complex of Ghost homologue of PIF3, LOC110681969
Leads to: step 4, step 3

Reaction 3: Phosphorylation of CCA1
Reaction: Homologues of CCA1 + ATP -> ADP + phosphorylated Homologues of CCA1
Compartment: nucleoplasm
Catalyst: CK2 alpha:CK2 beta, protein serine/threonine kinase activity (EC 2.7.11.-)
Leads to: step 4

Reaction 4: Expression of PRR1/TOC1
Outputs: Homologues of TOC1
Compartment: nucleoplasm
Inhibitors (-): Homologues of CCA1
Where:
  Homologues of TOC1 = any of LOC110700633, LOC110726414
Leads to: step 5, step 6

Reaction 5: Expression of CHE
Outputs: Homologues of CHE
Compartment: nucleoplasm
Inhibitors (-): Homologues of TOC1
Leads to: step 2

Reaction 6: ubiquitin mediated degradation of TOC1
Inputs: Homologues of TOC1
Compartment: nucleoplasm
Inhibitors (-): ZTL:GI
Where:
  ZTL:GI = complex of LOC110692264, Ghost homologue of OsGI

Reaction 7: conversion of active PHYA into inactive PHYA
Reaction: LOC110681969 (active) -> LOC110681969 (inactive)
Compartment: cytosol
Leads to: step 9, step 8

Reaction 8: conversion of inactive PHYA into active PHYA
Reaction: LOC110681969 (inactive) -> LOC110681969 (active)
Compartment: cytosol
Leads to: step 9, step 7

Reaction 9: translocation of PHYA from cytosol to nucleoplasm
Reaction: LOC110681969 [cytosol] -> LOC110681969 [nucleoplasm]

Reaction 10: conversion of active PHYB into inactive PHYB
Reaction: LOC110738228 (active) -> LOC110738228 (inactive)
Compartment: cytosol
Activators (+): Far-red light
Where:
  Far-red light = photon
Leads to: step 12, step 11

Reaction 11: conversion of inactive PHYB into active PHYB
Reaction: LOC110738228 (inactive) -> LOC110738228 (active)
Compartment: cytosol
Activators (+): Red light
Where:
  Red light = photon
Leads to: step 12, step 10

Reaction 12: translocation of PHYB from cytosol to nucleoplasm
Reaction: LOC110738228 [cytosol] -> LOC110738228 [nucleoplasm]

Reaction 13: Activation of CRY
Outputs: CRY
Compartment: nucleoplasm
Activators (+): Blue light
Where:
  CRY = any of Homologues of CRY1, Homologues of CRY2
  Homologues of CRY1 = any of LOC110706590, LOC110709639
  Homologues of CRY2 = any of LOC110718119, LOC110689435
  Blue light = photon
Leads to: step 14

Reaction 14: Formation of COP1:SPA1 complex
Reaction: Homologues of COP1 + Homologues of SPA1 -> COP1:SPA1
Compartment: nucleoplasm
Inhibitors (-): CRY
Where:
  Homologues of COP1 = any of LOC110701954, LOC110731282
  Homologues of SPA1 = any of LOC110725180, LOC110722653, LOC110714511
  COP1:SPA1 = complex of Homologues of COP1, Homologues of SPA1
Leads to: step 15

Reaction 15: ubiquitin mediated degradation of HY5
Inputs: AUR62030640
Compartment: nucleoplasm
Inhibitors (-): COP1:SPA1

Participating genes (29): AUR62007193, AUR62013773, AUR62017726, AUR62023383, AUR62030640, AUR62032954, AUR62036007, AUR62040256, LOC110681969, LOC110682418, LOC110689435, LOC110692264, LOC110700633, LOC110701954, LOC110706590, LOC110709639, LOC110714511, LOC110714587, LOC110714605, LOC110718119, LOC110722653, LOC110725180, LOC110726414, LOC110727697, LOC110730271, LOC110731282, LOC110731655, LOC110731664, LOC110738228